Creatine biosynthesis in Ciona savignyi

Class: Amine and polyamine biosynthesis. Proteins placed by automatic annotation (unreviewed entries).

Sub-pathway: creatine from L-arginine and glycine
Step 1 of 2: glycine amidinotransferase (EC 2.1.4.1). Genes: ENSCSAVG00000011503.1 (H2ZPW2)
  L-arginine + glycine = guanidinoacetate + L-ornithine [RHEA:13201]

Not placed at a step:
Other members. Genes: ENSCSAVG00000003333.1 (H2YJS6)
